Selenoi
Organism: Rattus norvegicus (translated from human by orthology)
Evidence: text mining, prediction, high-throughput screens or automatic expansion of pathway diagrams; not curated as such by hand
Identifier: A0A9K3Y7I0

Text-mined or predicted regulation:
- Transcription factors without a cited paper, each regulates transcription of Selenoi: A0A8I5ZMQ8, E2f4, Ets1, Fos, Foxa1, Gata3, Hnf4a, Tfap2c [PAZAR, DoRothEA confidence D]; Ebf1, Nrf1, Sp1, Srebf2 [ENCODE-proximal]; Nr2c2 [JASPAR, ReMap, DoRothEA confidence C]; Srebf1 [ReMap, DoRothEA confidence D]